Clusters of the STRING functional association network
Organism: Plasmodium vivax Sal-1

Lysine catabolism, and acetyl-CoA biosynthetic process: PVX_122850, PVX_118170, PVX_091840, PVX_089325, PVX_089610, PVX_100555, PVX_001900
Glycine metabolic process: PVX_115235, PVX_117660, PVX_092250, PVX_083095, PVX_100730
Metabolism of carbohydrates, and Nucleotide-sugar biosynthetic process: PVX_123080, PVX_123635, PVX_084735, PVX_085435, PVX_113675, PVX_114315, PVX_114925, PVX_116490, PVX_116620, PVX_117745, PVX_117790, PVX_118255, PVX_118495, PVX_091640, PVX_092035, PVX_092110, PVX_099200, PVX_099535, PVX_094845, PVX_095015, PVX_095295, PVX_083075, PVX_080375, PVX_080515, PVX_001740, PVX_001945, PVX_093650, PVX_212290
Pentose phosphate pathway, and Glycolysis: PVX_123635, PVX_084735, PVX_113675, PVX_114315, PVX_114925, PVX_116490, PVX_116620, PVX_117745, PVX_117790, PVX_118255, PVX_118495, PVX_091640, PVX_092035, PVX_099200, PVX_099535, PVX_095015, PVX_095295, PVX_080515, PVX_001945
Glycolytic process: PVX_084735, PVX_114315, PVX_118255, PVX_118495, PVX_091640, PVX_092035, PVX_099200, PVX_099535, PVX_095015, PVX_095295, PVX_001945
Gluconeogenesis: PVX_118255, PVX_118495, PVX_091640, PVX_099535, PVX_095015, PVX_095295
NADPH regeneration: PVX_123635, PVX_113675, PVX_117745, PVX_117790, PVX_080515
Nucleotide-sugar biosynthetic process, and Hexapeptide repeat: PVX_123080, PVX_085435, PVX_092110, PVX_094845, PVX_083075, PVX_080375, PVX_001740, PVX_093650
Mixed, incl. Fatty acid biosynthesis, and cGMP binding: PVX_122435, PVX_122640, PVX_084450, PVX_085580, PVX_113890, PVX_114100, PVX_114410, PVX_114420, PVX_114875, PVX_116720, PVX_099555, PVX_002960
Biotin metabolism, and 3-oxoacyl-[acyl-carrier-protein] synthase activity: PVX_122435, PVX_113890, PVX_114420, PVX_116720, PVX_099555, PVX_002960
Mixed, incl. Cellular amino acid biosynthetic process, and Pyrimidine-containing compound metabolic process: dohh, PVX_122240, PVX_123230, PVX_085825, PVX_086215, PVX_113330, PVX_113600, PVX_114265, PVX_114275, PVX_114635, PVX_114870, PVX_115140, PVX_115335, PVX_116635, PVX_116670, PVX_116780, PVX_116830, PVX_092065, PVX_090050, PVX_098770, PVX_099525, PVX_099530, PVX_099540, PVX_083135, PVX_100640, PVX_080200, PVX_080605, PVX_081535, PVX_081670, PVX_119585, PVX_003750, PVX_111070, PVX_111455, PVX_111555
Mixed, incl. Cellular amino acid biosynthetic process, and One-carbon metabolic process: dohh, PVX_123230, PVX_085825, PVX_086215, PVX_113600, PVX_114265, PVX_114275, PVX_114635, PVX_114870, PVX_115140, PVX_116635, PVX_116670, PVX_092065, PVX_098770, PVX_099525, PVX_099530, PVX_099540, PVX_100640, PVX_080200, PVX_081535, PVX_081670, PVX_119585, PVX_003750, PVX_111070, PVX_111455
Cellular amino acid biosynthetic process, and One-carbon metabolic process: PVX_123230, PVX_086215, PVX_114265, PVX_114275, PVX_114635, PVX_115140, PVX_116635, PVX_116670, PVX_099525, PVX_099530, PVX_099540, PVX_100640, PVX_080200, PVX_081535, PVX_081670, PVX_119585, PVX_003750, PVX_111455
Mixed, incl. Dicarboxylic acid biosynthetic process, and Glutamine amidotransferase domain: PVX_123230, PVX_086215, PVX_114265, PVX_114635, PVX_115140, PVX_116635, PVX_116670, PVX_099530, PVX_099540, PVX_119585, PVX_003750, PVX_111455
Aromatic amino acid family metabolic process, and Ribosomal protein L10e/L16: PVX_086215, PVX_114265, PVX_115140, PVX_099530, PVX_003750
Methionine metabolic process, and One-carbon metabolism: PVX_114275, PVX_099525, PVX_100640, PVX_080200, PVX_081535, PVX_081670
Arginine and proline metabolism: PVX_113600, PVX_114870, PVX_092065, PVX_098770, PVX_111070
Pyrimidine biosynthesis, and O2/CO2 exchange in erythrocytes: PVX_122240, PVX_113330, PVX_115335, PVX_083135, PVX_080605, PVX_111555
Purine metabolism: PVX_122885, PVX_122890, PVX_084340, PVX_084505, PVX_084685, PVX_085940, PVX_086155, PVX_114445, PVX_114710, PVX_114990, PVX_115285, PVX_116945, PVX_091970, PVX_089565, PVX_089735, PVX_089950, PVX_099455, PVX_099895, PVX_094660, PVX_094840, PVX_094850, PVX_095010, PVX_082415, PVX_101455, PVX_080215, PVX_081230, PVX_081255, PVX_119415, PVX_003765, PVX_096292, PVX_110905, PVX_111245
Purine metabolism, and Pyrimidine metabolism: PVX_122885, PVX_122890, PVX_084505, PVX_084685, PVX_085940, PVX_086155, PVX_114445, PVX_114990, PVX_115285, PVX_116945, PVX_091970, PVX_089565, PVX_089735, PVX_089950, PVX_099895, PVX_094660, PVX_095010, PVX_101455, PVX_080215, PVX_081230, PVX_081255, PVX_119415, PVX_096292, PVX_110905
Pyrimidine metabolism, and Pyruvate kinase: PVX_084685, PVX_085940, PVX_086155, PVX_114445, PVX_115285, PVX_091970, PVX_089950, PVX_099895, PVX_095010, PVX_101455, PVX_080215, PVX_081230, PVX_096292, PVX_110905
Deoxyribonucleotide biosynthetic process, and One-carbon metabolism: PVX_084685, PVX_086155, PVX_091970, PVX_089950, PVX_095010, PVX_101455, PVX_081230
Pyruvate kinase, and Ribavirin ADME: PVX_114445, PVX_115285, PVX_099895, PVX_096292, PVX_110905
Adenylate kinase activity: PVX_122890, PVX_089565, PVX_089735, PVX_094660, PVX_081255, PVX_119415
Cytosolic large ribosomal subunit, and Ribosomal protein S5: PVX_123075, PVX_084955, PVX_114040, PVX_117420, PVX_117440, PVX_118145, PVX_090845, PVX_097760, PVX_119475, PVX_119740, PVX_001835
Purine nucleoside monophosphate biosynthetic process: PVX_114710, PVX_099455, PVX_094840, PVX_094850, PVX_082415, PVX_003765
Pyridine nucleotide biosynthetic process, and Nicotinate and nicotinamide metabolism: PVX_114555, PVX_116500, PVX_117805, PVX_099100, PVX_099765, PVX_095210
Terpenoid backbone biosynthesis, and Heme biosynthetic process: PVX_123005, PVX_123265, PVX_084510, PVX_085725, PVX_113530, PVX_113540, PVX_115205, PVX_117100, PVX_118480, PVX_091260, PVX_092040, PVX_092725, PVX_092960, PVX_089040, PVX_090100, PVX_082790, PVX_101030, PVX_101195, PVX_088175, PVX_097660, PVX_003575, PVX_003675, PVX_003920, PVX_096130, PVX_111315, PVX_111575
Heme biosynthetic process, and Ubiquinone metabolic process: PVX_123005, PVX_123265, PVX_084510, PVX_085725, PVX_113530, PVX_113540, PVX_115205, PVX_118480, PVX_091260, PVX_092725, PVX_090100, PVX_101195, PVX_088175, PVX_003675, PVX_096130, PVX_111315
Ubiquinone metabolic process: PVX_123265, PVX_113540, PVX_091260, PVX_003675, PVX_096130
Protoporphyrinogen IX metabolic process: PVX_084510, PVX_113530, PVX_115205, PVX_118480, PVX_092725, PVX_101195, PVX_111315
Terpenoid backbone biosynthesis: PVX_117100, PVX_092040, PVX_092960, PVX_089040, PVX_082790, PVX_101030, PVX_097660, PVX_003575, PVX_003920, PVX_111575
Isopentenyl diphosphate metabolic process: PVX_117100, PVX_082790, PVX_097660, PVX_003920, PVX_111575
Polyprenyl synthetase, and Protein farnesyltransferase complex: PVX_092040, PVX_092960, PVX_089040, PVX_101030, PVX_003575
Protein folding, and DnaJ domain, conserved site: PVX_122065, PVX_123450, PVX_123520, PVX_123745, PVX_124160, PVX_084165, PVX_084585, PVX_084650, PVX_084700, PVX_084820, PVX_085705, PVX_085755, PVX_086100, PVX_114560, PVX_116915, PVX_117795, PVX_118295, PVX_118690, PVX_091110, PVX_091240, PVX_091425, PVX_091470, PVX_091545, PVX_092455, PVX_089425, PVX_089580, PVX_089585, PVX_098815, PVX_099270, PVX_099315, PVX_099370, PVX_094340, PVX_095000, PVX_082455, PVX_082580, PVX_083105, PVX_100550, PVX_101260, PVX_081840, PVX_087950, PVX_087970, PVX_000720, PVX_000775, PVX_097645, PVX_119435, PVX_119490, PVX_119540, PVX_119715, PVX_002860, PVX_002875, PVX_093595
Protein folding, and DnaJ domain, conserved site: PVX_123450, PVX_123520, PVX_123745, PVX_084165, PVX_084585, PVX_084650, PVX_084820, PVX_085755, PVX_086100, PVX_114560, PVX_117795, PVX_118295, PVX_118690, PVX_091110, PVX_091240, PVX_091545, PVX_092455, PVX_089425, PVX_099270, PVX_099315, PVX_099370, PVX_094340, PVX_095000, PVX_082455, PVX_082580, PVX_083105, PVX_100550, PVX_081840, PVX_087950, PVX_087970, PVX_000720, PVX_000775, PVX_097645, PVX_119435, PVX_119540, PVX_119715, PVX_002860, PVX_002875, PVX_093595
Protein folding, and DnaJ domain, conserved site: PVX_123450, PVX_123520, PVX_123745, PVX_084165, PVX_084650, PVX_084820, PVX_085755, PVX_117795, PVX_118295, PVX_118690, PVX_091110, PVX_091240, PVX_091545, PVX_092455, PVX_089425, PVX_099270, PVX_099315, PVX_099370, PVX_095000, PVX_082455, PVX_082580, PVX_083105, PVX_100550, PVX_081840, PVX_087950, PVX_087970, PVX_000720, PVX_000775, PVX_119435, PVX_119540, PVX_119715, PVX_002860, PVX_002875, PVX_093595
Mixed, incl. Heat shock protein binding, and Hsp90 protein: PVX_123520, PVX_123745, PVX_084165, PVX_084650, PVX_084820, PVX_085755, PVX_117795, PVX_118295, PVX_091110, PVX_091240, PVX_091545, PVX_092455, PVX_089425, PVX_099270, PVX_099315, PVX_083105, PVX_087950, PVX_087970, PVX_000720, PVX_119435, PVX_119540, PVX_119715, PVX_002860, PVX_002875, PVX_093595
Mixed, incl. Heat shock protein 70 family, and DnaJ central domain: PVX_123520, PVX_123745, PVX_084650, PVX_092455, PVX_089425, PVX_099270, PVX_099315, PVX_083105, PVX_087970, PVX_000720
MreB/Mbl protein, and DnaJ central domain: PVX_084650, PVX_092455, PVX_099315, PVX_083105, PVX_000720
